L-methionine biosynthesis via de novo pathway in Chryseobacterium phosphatilyticum

Class: Amino-acid biosynthesis. Proteins placed by automatic annotation (unreviewed entries).

Sub-pathway: L-homocysteine from O-succinyl-L-homoserine
Step 1 of 1. Genes: metZ (C1631_015770, A0A316X5X3)
  O-succinyl-L-homoserine + hydrogen sulfide = L-homocysteine + succinate [RHEA:27826]

Sub-pathway: L-homoserine from L-aspartate
Step 1 of 3: aspartate kinase (EC 2.7.2.4). Genes: C1631_011545 (A0A316X9V5)
  L-aspartate + ATP = 4-phospho-L-aspartate + ADP [RHEA:23776]
Step 1 of 3: aspartate kinase (EC 2.7.2.4); homoserine dehydrogenase (EC 1.1.1.3). Genes: C1631_009175 (A0A316X8I3)
  L-aspartate + ATP = 4-phospho-L-aspartate + ADP [RHEA:23776]
  L-homoserine + NAD(+) = L-aspartate 4-semialdehyde + NADH + H(+) [RHEA:15757]
  L-homoserine + NADP(+) = L-aspartate 4-semialdehyde + NADPH + H(+) [RHEA:15761]
Step 2 of 3: aspartate-semialdehyde dehydrogenase (EC 1.2.1.11). Genes: asd (C1631_016930, A0A316X7P9)
  L-aspartate 4-semialdehyde + phosphate + NADP(+) = 4-phospho-L-aspartate + NADPH + H(+) [RHEA:24284]
Step 3 of 3: homoserine dehydrogenase (EC 1.1.1.3). Genes: C1631_015775 (A0A316X3L2)
  L-homoserine + NAD(+) = L-aspartate 4-semialdehyde + NADH + H(+) [RHEA:15757]
  L-homoserine + NADP(+) = L-aspartate 4-semialdehyde + NADPH + H(+) [RHEA:15761]

Sub-pathway: L-methionine from L-homocysteine (MetE route)
Step 1 of 1: 5-methyltetrahydropteroyltriglutamate--homocysteine S-methyltransferase (EC 2.1.1.14). Genes: metE (C1631_004015, A0A316XN93)
  5-methyltetrahydropteroyltri-L-glutamate + L-homocysteine = tetrahydropteroyltri-L-glutamate + L-methionine [RHEA:21196]

Sub-pathway: L-methionine from L-homocysteine (MetH route)
Step 1 of 1: methionine synthase (EC 2.1.1.13). Genes: metH (C1631_015755, A0A316X749)
  (6S)-5-methyl-5,6,7,8-tetrahydrofolate + L-homocysteine = (6S)-5,6,7,8-tetrahydrofolate + L-methionine [RHEA:11172]
